Tyrosine, Tryptophan, and Phenylalanine Metabolism in Lactobacillus similis DSM 23365 JCM 2765
Subsystem of EMBL GEMs Lactobacillus similis DSM 23365 JCM 2765, a genome-scale metabolic model of Lactobacillus similis DSM 23365 JCM 2765. It holds 21 reactions and 23 genes.
The model file names no subsystems; reactions are grouped by the subsystem or pathway that their identifiers have in BiGG, VMH, KEGG or MetaCyc, so a group may be only a fragment of its pathway.

1. 3-deoxy-D-arabino-heptulosonate 7-phosphate synthetase, EC 2.5.1.54
   D-Erythrose 4-phosphate + H2O + Phosphoenolpyruvate → 2-Dehydro-3-deoxy-D-arabino-heptonate 7-phosphate + Phosphate  (cytosol)
   Genes: WP_054732527.1

2. 3-dehydroquinate synthase, EC 4.2.3.4
   2-Dehydro-3-deoxy-D-arabino-heptonate 7-phosphate → 3-Dehydroquinate + Phosphate  (cytosol)
   Genes: WP_054732530.1

3. 3-dehydroquinate dehydratase, irreversible, EC 4.2.1.10
   3-Dehydroquinate → 3-Dehydroshikimate + H2O  (cytosol)
   Genes: WP_054734966.1

4. Shikimate dehydrogenase, EC 1.1.1.282
   3-Dehydroshikimate + H+ + NADPH ⇌ NADP+ + Shikimate  (cytosol)
   Genes: WP_054732523.1 or WP_054732534.1

5. Shikimate kinase, EC 2.7.1.71
   ATP + Shikimate → ADP + H+ + Shikimate 5-phosphate  (cytosol)
   Genes: WP_054737406.1

6. 3-phosphoshikimate 1-carboxyvinyltransferase, EC 2.5.1.19
   Phosphoenolpyruvate + Shikimate 5-phosphate ⇌ 5-O-(1-Carboxyvinyl)-3-phosphoshikimate + Phosphate  (cytosol)
   Genes: WP_054737405.1

7. Chorismate synthase, EC 4.2.3.5
   5-O-(1-Carboxyvinyl)-3-phosphoshikimate → Chorismate + Phosphate  (cytosol)
   Genes: WP_054737404.1

8. Anthranilate synthase, EC 4.1.3.27
   Chorismate + L-Glutamine → Anthranilate + L-Glutamate + H+ + Pyruvate  (cytosol)
   Genes: WP_054732511.1 or WP_054732513.1 or WP_054733961.1 or (WP_054732511.1 and WP_054732513.1)

9. Anthranilate phosphoribosyltransferase, EC 2.4.2.18
   Anthranilate + 5-Phospho-alpha-D-ribose 1-diphosphate → Diphosphate + N-(5-Phospho-D-ribosyl)anthranilate  (cytosol)
   Genes: WP_054732511.1 or WP_054732513.1

10. Phosphoribosylanthranilate isomerase (irreversible), EC 5.3.1.24
   N-(5-Phospho-D-ribosyl)anthranilate → 1-(2-Carboxyphenylamino)-1-deoxy-D-ribulose 5-phosphate  (cytosol)
   Genes: WP_054732509.1

11. Indole-3-glycerol-phosphate synthase, EC 4.1.1.48
   1-(2-Carboxyphenylamino)-1-deoxy-D-ribulose 5-phosphate + H+ → C'-(3-Indolyl)-glycerol 3-phosphate + CO2 + H2O  (cytosol)

12. Tryptophan synthase (indoleglycerol phosphate), EC 4.2.1.20
   C'-(3-Indolyl)-glycerol 3-phosphate + L-Serine → Glyceraldehyde 3-phosphate + H2O + L-Tryptophan  (cytosol)

13. Tryptophanase (L-tryptophan), EC 4.1.99.1
   H2O + L-Tryptophan ⇌ Indole + Ammonium + Pyruvate  (cytosol)

14. Tryptophan synthase (indole), EC 4.2.1.20
   Indole + L-Serine → H2O + L-Tryptophan  (cytosol)
   Genes: WP_054732506.1

15. Phenylalanine transaminase, EC 2.6.1.9
   2-Oxoglutarate + L-Phenylalanine ⇌ L-Glutamate + Phenylpyruvate  (cytosol)
   Genes: WP_054732600.1 or WP_054732939.1 or WP_054734829.1 or WP_054735857.1 or WP_054737013.1 or WP_054737494.1 or WP_082405187.1

16. Tyrosine transaminase, EC 2.6.1.1, 2.6.1.5, 2.6.1.57
   2-Oxoglutarate + L-Tyrosine ⇌ 3-(4-Hydroxyphenyl)pyruvate + L-Glutamate  (cytosol)
   Genes: WP_054732939.1 or WP_054734829.1 or WP_054735857.1 or WP_054737013.1 or WP_054737494.1 or WP_082405187.1

17. Chorismate mutase, EC 5.4.99.5
   Chorismate → Prephenate  (cytosol)
   Genes: WP_054732527.1 or WP_054737403.1

18. Prephenate dehydrogenase, EC 1.3.1.12
   NAD+ + Prephenate → 3-(4-Hydroxyphenyl)pyruvate + CO2 + NADH  (cytosol)
   Genes: WP_054737409.1

19. Prephenate dehydratase, EC 4.2.1.91
   H+ + Prephenate → CO2 + H2O + Phenylpyruvate  (cytosol)
   Genes: WP_054737165.1 or WP_054737403.1

20. Quinate dehydrogenase, EC 1.1.1.282
   NAD+ + Quinate ⇌ 3-Dehydroquinate + 2 H+ + NADH  (cytosol)
   Genes: WP_054732523.1

21. Indole 3 pyruvate decarboxylase, EC 4.1.1.74
   H+ + Indolepyruvate ⇌ CO2 + Indole 3 acetaldehyde  (cytosol)